Organism: Mycolicibacterium rutilum. Proteins placed by automatic annotation (unreviewed entries).

Member: apolipoprotein N-acyltransferase (EC 2.3.1.269). Genes: lnt (SAMN04489835_3832, A0A1H6KLH0), lnt (SAMN04489835_4302, A0A1H6KVX5)
  N-terminal S-1,2-diacyl-sn-glyceryl-L-cysteinyl-[lipoprotein] + a glycerophospholipid = N-acyl-S-1,2-diacyl-sn-glyceryl-L-cysteinyl-[lipoprotein] + a 2-acyl-sn-glycero-3-phospholipid + H(+) [RHEA:48228]

Pathway: lipoprotein biosynthesis (N-acyl transfer) (protein modification) in Mycolicibacterium rutilum.
